# Lipid metabolism > sphingolipid biosynthesis > serine C-palmitoyltransferase complex > small regulatory subunit ssSPT

Organism: Trochodendron aralioides
Source: MapMan bin assignment (PLAZA 5.0)

Genes assigned to this bin (1):
- TAR628G0909

Identifier: 5.4.1.3
Parent bin: Lipid metabolism > sphingolipid biosynthesis > serine C-palmitoyltransferase complex
